A KEGG organism pathway
Organism: Utexia brackfieldae (Prokaryotes > Bacteria > other Gammaproteobacteria > Utexia)
Genes are placed on KEGG's reference pathway by orthology. The organism may not use every step.
Only part of this genome's gene assignments is listed here.

## Reactions
- Palmitoyl-CoA => Hexadecanoic acid. Palmitoyl-CoA + H2O <=> CoA + Hexadecanoic acid (R01274, EC 3.1.2.-). Catalysed by acyl-CoA thioesterase: yciA (RHO15_09110).

Name of this pathway: Biosynthesis of unsaturated fatty acids - Utexia brackfieldae
KEGG pathway ubr01040
Class: Metabolism > Lipid metabolism
